EMBL GEMs Paenibacillus naphthalenovorans 32O Y: Nucleotide Metabolism
Organism: Paenibacillus naphthalenovorans 32O Y
3 reactions and 3 genes.
The model file names no subsystems; reactions are grouped by the subsystem or pathway that their identifiers have in BiGG, VMH, KEGG or MetaCyc, so a group may be only a fragment of its pathway.

- AMP + Inorganic triphosphate <=> ADP + Diphosphate in the cytosol. Adenylate kinase (Inorganic triphosphate) (EC 2.7.4.3), encoded by WP_062410379.1.
- ATP + Ammonium + UTP => ADP + CTP + 2 H+ + Phosphate in the cytosol. CTP synthase  NH3 (EC 6.3.4.2), encoded by WP_054817042.1.
- H+ + H2O + 5-Methylcytosine <=> Ammonium + Thymine in the cytosol. 5-Methylcytosine aminohydrolase (EC 3.5.4.1), encoded by WP_082660900.1.